Serine biosynthesis in Moorella thermoacetica DSM 2955

Genome GCF_001267435.1 (Clostridia); 2 of 4 orthologous groups present.

- SerA, Phosphoglycerate dehydrogenase (COG0111; EC 1.1.1.95): MOTHA_RS00095 (WP_011391569.1, 525 aa)
- GlyA, Glycine/serine hydroxymethyltransferase (COG0112; EC 2.1.2.1): MOTHA_RS12350 (WP_011393867.1, 416 aa)
Not found in this genome: SerC (COG1932), SerB (COG0560)
